A KEGG organism pathway
Organism: Cyclonatronum proteinivorum (Prokaryotes > Bacteria > Balneolota > Cyclonatronum)
Genes are placed on KEGG's reference pathway by orthology. The organism may not use every step.

[Reaction sequence 1 (genes listed for only part of it)]
Step 1: D-Erythrose 4-phosphate <=> 4-Phospho-D-erythronate. Reaction R01825. No gene is listed for this step.
Step 2: 4-Phospho-D-erythronate <=> 2-Oxo-3-hydroxy-4-phosphobutanoate. 4-Phospho-D-erythronate + NAD+ <=> 2-Oxo-3-hydroxy-4-phosphobutanoate + NADH + H+ (R04210, EC 1.1.1.290). Catalysed by erythronate-4-phosphate dehydrogenase: CYPRO_1662.
Step 3: 2-Oxo-3-hydroxy-4-phosphobutanoate <=> O-Phospho-4-hydroxy-L-threonine. O-Phospho-4-hydroxy-L-threonine + 2-Oxoglutarate <=> 2-Oxo-3-hydroxy-4-phosphobutanoate + L-Glutamate (R05085, EC 2.6.1.52). Catalysed by phosphoserine aminotransferase: CYPRO_0753.
Step 4: O-Phospho-4-hydroxy-L-threonine => 2-Amino-3-oxo-4-phosphonooxybutyrate. Reaction R05681. No gene is listed for this step.
Step 5: 2-Amino-3-oxo-4-phosphonooxybutyrate => 3-Amino-2-oxopropyl phosphate. Reaction R07406. No gene is listed for this step.
Step 6: 3-Amino-2-oxopropyl phosphate => Pyridoxine phosphate. 3-Amino-2-oxopropyl phosphate + 1-Deoxy-D-xylulose 5-phosphate <=> Pyridoxine phosphate + Orthophosphate + 2 H2O (R05838, EC 2.6.99.2). Catalysed by pyridoxine 5-phosphate synthase: CYPRO_0610.
Step 7: Pyridoxine phosphate => Pyridoxal phosphate. Pyridoxine phosphate + Oxygen <=> Hydrogen peroxide + Pyridoxal phosphate (R00278, EC 1.4.3.5). Catalysed by pyridoxamine 5'-phosphate oxidase: CYPRO_0975, CYPRO_1858, CYPRO_1890.

[Further reactions]
  O-Phospho-4-hydroxy-L-threonine => 4-Hydroxy-L-threonine. O-Phospho-4-hydroxy-L-threonine + H2O <=> 4-Hydroxy-L-threonine + Orthophosphate (R05086, EC 4.2.3.1). Catalysed by threonine synthase: CYPRO_0197, CYPRO_1960.
  Pyridoxine <=> Pyridoxal. Pyridoxine + Oxygen <=> Pyridoxal + Hydrogen peroxide (R01711, EC 1.4.3.5). Catalysed by pyridoxamine 5'-phosphate oxidase: CYPRO_0975, CYPRO_1858, CYPRO_1890.
  Pyridoxamine phosphate => Pyridoxal phosphate. Pyridoxamine phosphate + H2O + Oxygen <=> Pyridoxal phosphate + Ammonia + Hydrogen peroxide (R00277, EC 1.4.3.5). Catalysed by pyridoxamine 5'-phosphate oxidase: CYPRO_0975, CYPRO_1858, CYPRO_1890.
  Pyridoxamine <=> Pyridoxal. Pyridoxamine + H2O + Oxygen <=> Pyridoxal + Ammonia + Hydrogen peroxide (R01710, EC 1.4.3.5). Catalysed by pyridoxamine 5'-phosphate oxidase: CYPRO_0975, CYPRO_1858, CYPRO_1890.

This pathway is Vitamin B6 metabolism - Cyclonatronum proteinivorum.
KEGG pathway cprv00750
Class: Metabolism > Metabolism of cofactors and vitamins
